EMBL GEMs Ralstonia mannitolilytica SN82F48: Glyoxylate and dicarboxylate metabolism
Organism: Ralstonia mannitolilytica SN82F48
3 reactions and 6 genes.
The model file names no subsystems; reactions are grouped by the subsystem or pathway that their identifiers have in BiGG, VMH, KEGG or MetaCyc, so a group may be only a fragment of its pathway.

1. Glycolate oxidase, EC 1.1.3.15
   Glycolate + O2 => Glyoxylate + Hydrogen peroxide  (cytosol)
   Genes: TK49_RS05335 or (TK49_RS16290 and glcE and glcF)

2. Glyoxylate oxidase
   Glyoxylate + H2O + NAD+ => 2 H+ + NADH + Oxalate  (cytosol)
   Genes: TK49_RS17085

3. Glycine oxidase, EC 1.4.3.19, 1.4.3.3
   Glycine + H2O + O2 => Glyoxylate + Hydrogen peroxide + Ammonium  (cytosol)
   Genes: TK49_RS12905

Genes: TK49_RS17085, TK49_RS05335, TK49_RS16290, glcE, glcF, TK49_RS12905